Organism: Salvia bowleyana
Source: MapMan bin assignment (PLAZA 5.0)

Genes assigned to this bin (1):
- SalBow7G3037

MapMan bin: Coenzyme metabolism > tetrahydrofolate metabolism > pterin biosynthesis > dihydroneopterin aldolase
Identifier: 7.5.2.3
Parent bin: Coenzyme metabolism > tetrahydrofolate metabolism > pterin biosynthesis
